MapMan bin: DNA damage response > homologous recombination repair (HR) > ssDNA endonuclease (COM1/SAE2)
Species: Triticum dicoccoides
Database: MapMan bin assignment (PLAZA 5.0)
Identifier: 14.3.7
Parent bin: DNA damage response > homologous recombination repair (HR)

Genes assigned to this bin (2):
- TRIDC3AG015450
- TRIDC3BG020200
